Glutamate metabolism in Bifidobacterium subtile LMG 11597
Subsystem of EMBL GEMs Bifidobacterium subtile LMG 11597, a genome-scale metabolic model of Bifidobacterium subtile LMG 11597. It holds 3 reactions and 4 genes.
The model file names no subsystems; reactions are grouped by the subsystem or pathway that their identifiers have in BiGG, VMH, KEGG or MetaCyc, so a group may be only a fragment of its pathway.

reaction | equation | compartment | EC | gene rule | PMID
GLUDC: Glutamate Decarboxylase | L-Glutamate + H+ → 4-Aminobutanoate + CO2 | cytosol | 4.1.1.15 | WP_024464546.1 | -
GLUDy: Glutamate dehydrogenase (NADP) | L-Glutamate + H2O + NADP+ ⇌ 2-Oxoglutarate + H+ + NADPH + Ammonium | cytosol | 1.4.1.4 | WP_024464431.1 | -
GLUSy: Glutamate synthase (NADPH) | 2-Oxoglutarate + L-Glutamine + H+ + NADPH → 2 L-Glutamate + NADP+ | cytosol | 1.4.1.13 | WP_024463957.1 and WP_024463958.1 | -